One subsystem of AGORA2 Syntrophus gentianae DSM 8423, a genome-scale metabolic model of Syntrophus gentianae DSM 8423, version 2.01: 4 reactions and 2 genes.

1. Aminobutyraldehyde Dehydrogenase, EC 1.2.1.-, 1.2.1.19, 1.2.1.3
   4-Aminobutanal + H2O + NAD+ => 4-Aminobutanoate + 2 H+ + NADH  (cytosol)
   Genes: BMY10_RS04880

2. 4-Aminobutyraldehyde:nad[c]+ oxidoreductase, EC 1.2.1.3
   4-Aminobutanal + H2O + NADP+ <=> 4-Aminobutanoate + 2 H+ + NADPH  (cytosol)
   Genes: BMY10_RS04880

3. Aspartate 1-Decarboxylase, EC 4.1.1.11, 4.1.1.15
   L-aspartate + H+ => beta-alanine + CO2  (cytosol)
   Genes: BMY10_RS08410

4. Beta-Aminopropion Aldehyde:NAD+ Oxidoreductase
   beta-Aminopropion aldehyde + H2O + NAD+ => beta-alanine + 2 H+ + NADH  (cytosol)
   Genes: BMY10_RS04880

Genes: BMY10_RS04880, BMY10_RS08410

Subsystem: Beta-alanine metabolism